PABPC3
Organism: Homo sapiens

Predicted complexes listed under this subunit:
1. ZNF688, PABPC3 [hu.MAP3]
2. ZC3H3, PABPC3 [hu.MAP, hu.MAP2]